AGORA2 Corynebacterium coyleae UMB0147 16933 8 1 1: Glycolysis/gluconeogenesis
Organism: Corynebacterium coyleae UMB0147 16933 8 1 1
25 reactions and 23 genes.

1. alcohol dehydrogenase (ethanol), EC 1.1.1.1, 1.1.1.71
   Ethanol + NAD+ <=> Acetaldehyde + H+ + NADH  (cytosol)
   Genes: CYJ45_RS09050
   Rhea 25293; KEGG R00754; MetaNetX MNXR95725

2. Aldehyde Dehydrogenase (Acetaldehyde, NAD), EC 1.2.1.3, 1.2.1.5
   Acetaldehyde + H2O + NAD+ => Acetate + 2 H+ + NADH  (cytosol)
   Genes: CYJ45_RS02510 or CYJ45_RS09140
   Rhea 25297; KEGG R00710; MetaNetX MNXR95749

3. Enolase, EC 4.2.1.11
   D-Glycerate 2-phosphate <=> H2O + Phosphoenolpyruvate  (cytosol)
   Genes: CYJ45_RS08160
   Rhea 10167; KEGG R00658; MetaNetX MNXR97932

4. Pyruvate Kinase, EC 2.7.1.40
   ADP + H+ + Phosphoenolpyruvate => ATP + Pyruvate  (cytosol)
   Genes: CYJ45_RS05605
   Rhea 18160; KEGG R00200; MetaNetX MNXR103371

5. L-Lactate Dehydrogenase, EC 1.1.1.27
   L-lactate + NAD+ <=> H+ + NADH + Pyruvate  (cytosol)
   Genes: CYJ45_RS00925
   Rhea 23447; KEGG R00703; MetaNetX MNXR101040

6. fructose-1-phosphate kinase, EC 2.7.1.56
   ATP + D-Fructose 1-phosphate => ADP + D-Fructose 1,6-bisphosphate + H+  (cytosol)
   Genes: CYJ45_RS02705 and unknown gene
   MetaNetX MNXR2301

7. Fructose-Bisphosphate Aldolase, EC 4.1.2.13
   D-Fructose 1,6-bisphosphate <=> Dihydroxyacetone phosphate + Glyceraldehyde 3-phosphate  (cytosol)
   Genes: CYJ45_RS09010
   Rhea 14732; KEGG R01068; MetaNetX MNXR99459

8. Triose-Phosphate Isomerase, EC 5.3.1.1
   Dihydroxyacetone phosphate <=> Glyceraldehyde 3-phosphate  (cytosol)
   Genes: CYJ45_RS03310
   KEGG R01015; MetaNetX MNXR104918

9. Glyceraldehyde-3-Phosphate Dehydrogenase, EC 1.2.1.12, 1.2.1.59
   Glyceraldehyde 3-phosphate + NAD+ + phosphate <=> 3-Phospho-D-glyceroyl phosphate + H+ + NADH  (cytosol)
   Genes: CYJ45_RS03300
   Rhea 10303; KEGG R01061; MetaNetX MNXR100040

10. Acylphosphatase, EC 3.6.1.7
   3-Phospho-D-glyceroyl phosphate + H2O => 3-Phospho-D-glycerate + H+ + phosphate  (cytosol)
   Genes: CYJ45_RS05520
   KEGG R01515; MetaNetX MNXR95410

11. Phosphoglycerate Kinase, EC 2.7.2.3
   3-Phospho-D-glycerate + ATP <=> 3-Phospho-D-glyceroyl phosphate + ADP  (cytosol)
   Genes: CYJ45_RS03305
   Rhea 14804; KEGG R01512; MetaNetX MNXR102538

12. D-Glyceraldehyde-3-phosphate:NADP+ oxidoreductase(phosphorylating), EC 1.2.1.13, 1.2.1.59
   Glyceraldehyde 3-phosphate + NADP+ + phosphate <=> 3-Phospho-D-glyceroyl phosphate + H+ + NADPH  (cytosol)
   Genes: CYJ45_RS01775
   MetaNetX MNXR50925

13. Phosphoglycerate Mutase, EC 5.4.2.1, 5.4.2.11, 5.4.2.12
   D-Glycerate 2-phosphate <=> 3-Phospho-D-glycerate  (cytosol)
   Genes: CYJ45_RS09950 or CYJ45_RS07825
   Rhea 15904; KEGG R01518; MetaNetX MNXR102547

14. Fructose-Bisphosphatase, EC 3.1.3.11
   D-Fructose 1,6-bisphosphate + H2O => D-Fructose 6-phosphate + phosphate  (cytosol)
   Genes: CYJ45_RS01500
   MetaNetX MNXR99465

15. beta-D-Glucose 6-phosphate ketol-isomerase, EC 5.3.1.9
   beta-D-glucose 6-phosphate <=> D-Fructose 6-phosphate  (cytosol)
   Genes: CYJ45_RS02130
   MetaNetX MNXR82946

16. Phosphofructokinase, EC 2.7.1.11
   ATP + D-Fructose 6-phosphate => ADP + D-Fructose 1,6-bisphosphate + H+  (cytosol)
   Genes: CYJ45_RS00515
   MetaNetX MNXR102507

17. Glucose-6-Phosphate Isomerase, EC 5.3.1.9
   D-Glucose 6-phosphate <=> D-Fructose 6-phosphate  (cytosol)
   Genes: CYJ45_RS02130
   MetaNetX MNXR102535

18. glucose-1-phosphate adenylyltransferase, EC 2.7.7.27
   ATP + D-Glucose 1-phosphate + H+ => ADP alpha-D-glucoside(2-) + Diphosphate  (cytosol)
   Genes: unknown gene and CYJ45_RS01030
   MetaNetX MNXR33815

19. Hexokinase (D-Glucose:ATP), EC 2.7.1.1, 2.7.1.2
   ATP + D-glucose => ADP + D-Glucose 6-phosphate + H+  (cytosol)
   Rhea 17828; KEGG R00299; MetaNetX MNXR100612

20. alpha-D-Glucose 6-phosphate ketol-isomerase, EC 5.3.1.9
   D-Glucose 6-phosphate <=> beta-D-glucose 6-phosphate  (cytosol)
   Genes: CYJ45_RS02130
   MetaNetX MNXR69084

21. Phosphoglucomutase, EC 5.4.2.2, 5.4.2.5, 5.4.2.8
   D-Glucose 1-phosphate <=> D-Glucose 6-phosphate  (cytosol)
   Genes: CYJ45_RS07355
   KEGG R08639; MetaNetX MNXR102548

22. pyruvate dehydrogenase (dihydrolipoamide dehydrogenase), EC 1.8.1.4
   dihydrolipoamide + NAD+ => H+ + lipoamide + NADH  (cytosol)
   Genes: CYJ45_RS05075 or CYJ45_RS09860
   MetaNetX MNXR55548

23. Phosphoenolpyruvate Carboxykinase (GTP), EC 4.1.1.32
   GTP + Oxaloacetate => CO2 + GDP + Phosphoenolpyruvate  (cytosol)
   Genes: CYJ45_RS09385
   MetaNetX MNXR69652

24. Phosphofructokinase, EC 2.7.1.11
   ATP + D-Tagatose 6-phosphate => ADP + H+ + D-Tagatose 1,6-biphosphate  (cytosol)
   Genes: (CYJ45_RS02705 and unknown gene) or CYJ45_RS00515
   MetaNetX MNXR4173

25. D-Glyceraldehyde:NAD+ Oxidoreductase Ec:1.2.1.3
   D-Glyceraldehyde + H2O + NAD+ <=> D-glycerate + 2 H+ + NADH  (cytosol)
   Genes: CYJ45_RS09140 or CYJ45_RS02510
   MetaNetX MNXR2740